Folate biosynthesis - Janthinobacterium lividum
KEGG pathway jlv00790
Organism: Janthinobacterium lividum (Prokaryotes > Bacteria > Betaproteobacteria > Janthinobacterium)
Projected from a reference pathway through KEGG orthologs, so not all of it need apply to this organism.
Class: Metabolism > Metabolism of cofactors and vitamins

[Tetrahydrofolate biosynthesis, GTP => THF (module M00126, complete in this genome)]
Step 1: GTP => Formamidopyrimidine nucleoside triphosphate. GTP + H2O <=> Formamidopyrimidine nucleoside triphosphate (R00428, EC 3.5.4.16). Catalysed by GTP cyclohydrolase IA: folE (G3257_00145); GTP cyclohydrolase IB: G3257_17590.
Step 2: Formamidopyrimidine nucleoside triphosphate => 2,5-Diaminopyrimidine nucleoside triphosphate. Formamidopyrimidine nucleoside triphosphate + H2O <=> 2,5-Diaminopyrimidine nucleoside triphosphate + Formate (R05046, EC 3.5.4.16). Catalysed by GTP cyclohydrolase IA: folE; GTP cyclohydrolase IB: G3257_17590.
Step 3: 2,5-Diaminopyrimidine nucleoside triphosphate <=> 2,5-Diamino-6-(5'-triphosphoryl-3',4'-trihydroxy-2'-oxopentyl)-amino-4-oxopyrimidine (R05048, EC 3.5.4.16). Catalysed by GTP cyclohydrolase IA: folE; GTP cyclohydrolase IB: G3257_17590.
Step 4: 2,5-Diamino-6-(5'-triphosphoryl-3',4'-trihydroxy-2'-oxopentyl)-amino-4-oxopyrimidine => 7,8-Dihydroneopterin 3'-triphosphate. 7,8-Dihydroneopterin 3'-triphosphate + H2O <=> 2,5-Diamino-6-(5'-triphosphoryl-3',4'-trihydroxy-2'-oxopentyl)-amino-4-oxopyrimidine (R04639, EC 3.5.4.16). Catalysed by GTP cyclohydrolase IA: folE; GTP cyclohydrolase IB: G3257_17590.
Step 5: 7,8-Dihydroneopterin 3'-triphosphate => Dihydroneopterin phosphate. 7,8-Dihydroneopterin 3'-triphosphate + H2O <=> Dihydroneopterin phosphate + Diphosphate (R04638, EC 3.6.1.67). Catalysed by dihydroneopterin triphosphate diphosphatase: nudB (G3257_03745).
Step 6: Dihydroneopterin phosphate => 7,8-Dihydroneopterin. Reaction R04621. No gene is listed for this step.
* Alternative to steps 5-6: 7,8-Dihydroneopterin 3'-triphosphate => 7,8-Dihydroneopterin. 7,8-Dihydroneopterin 3'-triphosphate + 3 H2O <=> 7,8-Dihydroneopterin + 3 Orthophosphate (R04620, EC 3.1.3.1). Catalysed by alkaline phosphatase: G3257_05010, G3257_05015; alkaline phosphatase D: G3257_24765, G3257_28055.
Step 7: 7,8-Dihydroneopterin => 6-(Hydroxymethyl)-7,8-dihydropterin. 7,8-Dihydroneopterin <=> Glycolaldehyde + 6-(Hydroxymethyl)-7,8-dihydropterin (R03504, EC 4.1.2.25). Catalysed by 7,8-dihydroneopterin aldolase/epimerase/oxygenase: G3257_02780.
Step 8: 6-(Hydroxymethyl)-7,8-dihydropterin => 6-Hydroxymethyl-7,8-dihydropterin diphosphate. ATP + 6-(Hydroxymethyl)-7,8-dihydropterin <=> AMP + 6-Hydroxymethyl-7,8-dihydropterin diphosphate (R03503, EC 2.7.6.3). Catalysed by 2-amino-4-hydroxy-6-hydroxymethyldihydropteridine diphosphokinase: folK (G3257_27045).
Step 9: From the product of step 7: 6-(Hydroxymethyl)-7,8-dihydropterin => Dihydropteroate. 6-(Hydroxymethyl)-7,8-dihydropterin + 4-Aminobenzoate <=> Dihydropteroate + H2O (R03066, EC 2.5.1.15). Catalysed by dihydropteroate synthase: folP (G3257_12515).
Step 10: From the product of step 8: 6-Hydroxymethyl-7,8-dihydropterin diphosphate => Dihydropteroate. 6-Hydroxymethyl-7,8-dihydropterin diphosphate + 4-Aminobenzoate <=> Diphosphate + Dihydropteroate (R03067, EC 2.5.1.15). Catalysed by dihydropteroate synthase: folP.
Step 11: Dihydropteroate => Dihydrofolate. ATP + Dihydropteroate + L-Glutamate <=> ADP + Orthophosphate + Dihydrofolate (R02237, EC 6.3.2.12, 6.3.2.17). Catalysed by dihydrofolate synthase / folylpolyglutamate synthase: folC (G3257_22615).
Step 12: Dihydrofolate <=> Tetrahydrofolate. Tetrahydrofolate + NAD+ <=> Dihydrofolate + NADH + H+ (R00936, EC 1.5.1.3). Catalysed by dihydrofolate reductase: G3257_18075. Alternatively: Tetrahydrofolate + NADP+ <=> Dihydrofolate + NADPH + H+ (R00939, EC 1.5.1.3). Catalysed by dihydrofolate reductase: G3257_18075.

[PreQ1 biosynthesis, GTP => 7-Aminomethyl-7-deazaguanine (module M00988, complete in this genome)]
Step 1: GTP => Formamidopyrimidine nucleoside triphosphate. Reaction R00428 (folE, G3257_17590), as in step 1 of module M00126.
Step 2: Formamidopyrimidine nucleoside triphosphate => 2,5-Diaminopyrimidine nucleoside triphosphate. Reaction R05046 (folE, G3257_17590), as in step 2 of module M00126.
Step 3: 2,5-Diaminopyrimidine nucleoside triphosphate => 2,5-Diamino-6-(5'-triphosphoryl-3',4'-trihydroxy-2'-oxopentyl)-amino-4-oxopyrimidine. Reaction R05048 (folE, G3257_17590), as in step 3 of module M00126.
Step 4: 2,5-Diamino-6-(5'-triphosphoryl-3',4'-trihydroxy-2'-oxopentyl)-amino-4-oxopyrimidine => 7,8-Dihydroneopterin 3'-triphosphate. Reaction R04639 (folE, G3257_17590), as in step 4 of module M00126.
Step 5: 7,8-Dihydroneopterin 3'-triphosphate => 6-Carboxy-5,6,7,8-tetrahydropterin. 7,8-Dihydroneopterin 3'-triphosphate + H2O <=> 6-Carboxy-5,6,7,8-tetrahydropterin + Acetaldehyde + Triphosphate (R09959, EC 4.1.2.50). Catalysed by 6-pyruvoyltetrahydropterin/6-carboxytetrahydropterin synthase: queD (G3257_09360), queD (G3257_16805).
Step 6: 6-Carboxy-5,6,7,8-tetrahydropterin => 7-Carboxy-7-carbaguanine. 6-Carboxy-5,6,7,8-tetrahydropterin <=> 7-Carboxy-7-carbaguanine + Ammonia (R10002, EC 4.3.99.3). Catalysed by 7-carboxy-7-deazaguanine synthase: queE (G3257_09365), queE (G3257_16810).
Step 7: 7-Carboxy-7-carbaguanine => 7-Cyano-7-carbaguanine. 2 ATP + Ammonia + 7-Carboxy-7-carbaguanine <=> 2 AMP + 2 Diphosphate + 7-Cyano-7-carbaguanine (R09978, EC 6.3.4.20). Catalysed by 7-cyano-7-deazaguanine synthase: queC (G3257_04195), queC (G3257_09355).
Step 8: 7-Cyano-7-carbaguanine => 7-Aminomethyl-7-carbaguanine. 7-Aminomethyl-7-carbaguanine + 2 NADP+ <=> 7-Cyano-7-carbaguanine + 2 NADPH + 2 H+ (R07605, EC 1.7.1.13). Catalysed by 7-cyano-7-deazaguanine reductase: queF (G3257_03665).

[Molybdenum cofactor biosynthesis, GTP => molybdenum cofactor (module M00880, complete in this genome)]
Step 1: GTP => (8S)-3',8-Cyclo-7,8-dihydroguanosine 5'-triphosphate. GTP + S-Adenosyl-L-methionine + Reduced acceptor <=> (8S)-3',8-Cyclo-7,8-dihydroguanosine 5'-triphosphate + 5'-Deoxyadenosine + L-Methionine + Acceptor (R09394, EC 4.1.99.22). Catalysed by GTP 3',8-cyclase: moaA (G3257_09595), moaA (G3257_14800), moaA (G3257_23765).
Step 2: (8S)-3',8-Cyclo-7,8-dihydroguanosine 5'-triphosphate => Precursor Z. (8S)-3',8-Cyclo-7,8-dihydroguanosine 5'-triphosphate + H2O <=> Precursor Z + Diphosphate (R11372, EC 4.6.1.17). Catalysed by cyclic pyranopterin monophosphate synthase: moaC (G3257_26910).
Step 3: Precursor Z => Molybdopterin. Precursor Z + 2 Thiocarboxy-[sulfur-carrier protein] <=> Molybdopterin + 2 Sulfur-carrier protein (R09395, EC 2.8.1.12). Catalysed by molybdopterin synthase catalytic subunit: moaE (G3257_11080).
Step 4: Molybdopterin => Adenylated molybdopterin. ATP + Molybdopterin <=> Diphosphate + Adenylated molybdopterin (R09726, EC 2.7.7.75). Catalysed by molybdopterin adenylyltransferase: mog (G3257_26425).
Step 5: Adenylated molybdopterin => Molybdoenzyme molybdenum cofactor. Adenylated molybdopterin + Molybdate <=> Molybdoenzyme molybdenum cofactor + AMP + H2O (R09735, EC 2.10.1.1). Catalysed by molybdopterin molybdotransferase: G3257_15200, mobA (G3257_23770).

[Further reactions]
* GTP => 2,5-Diamino-6-(5-phospho-D-ribosylamino)pyrimidin-4(3H)-one. GTP + 4 H2O <=> Formate + 2,5-Diamino-6-(5-phospho-D-ribosylamino)pyrimidin-4(3H)-one + 2 Orthophosphate (R00425, EC 3.5.4.25). Catalysed by GTP cyclohydrolase II: ribA (G3257_21225); 3,4-dihydroxy 2-butanone 4-phosphate synthase / GTP cyclohydrolase II: G3257_09135.
* 7,8-Dihydroneopterin 3'-triphosphate => 6-Pyruvoyltetrahydropterin. 7,8-Dihydroneopterin 3'-triphosphate <=> 6-Pyruvoyltetrahydropterin + Triphosphate (R04286, EC 4.2.3.12). Catalysed by 6-pyruvoyltetrahydropterin/6-carboxytetrahydropterin synthase: queD.
* 7,8-Dihydroneopterin => 7,8-Dihydroxanthopterin. 7,8-Dihydroneopterin + Oxygen <=> 7,8-Dihydroxanthopterin + Formate + Glycolaldehyde (R11037, EC 1.13.11.81). Catalysed by 7,8-dihydroneopterin aldolase/epimerase/oxygenase: G3257_02780.
* 7,8-Dihydroneopterin <=> 7,8-Dihydromonapterin (R11073, EC 5.1.99.8). Catalysed by 7,8-dihydroneopterin aldolase/epimerase/oxygenase: G3257_02780.
* Dihydrofolate <=> Folate. Dihydrofolate + NAD+ <=> Folate + NADH + H+ (R02235, EC 1.5.1.3). Catalysed by dihydrofolate reductase: G3257_18075.
* Folate => Tetrahydrofolate. Tetrahydrofolate + 2 NAD+ <=> Folate + 2 NADH + 2 H+ (R00937, EC 1.5.1.3). Catalysed by dihydrofolate reductase: G3257_18075.
* Tetrahydrofolate <=> THF-L-glutamate. ATP + Tetrahydrofolate + L-Glutamate <=> ADP + Orthophosphate + THF-L-glutamate (R00942, EC 6.3.2.17). Catalysed by dihydrofolate synthase / folylpolyglutamate synthase: folC.
* Folate => Tetrahydrofolate. Tetrahydrofolate + 2 NADP+ <=> Folate + 2 NADPH + 2 H+ (R00940, EC 1.5.1.3). Catalysed by dihydrofolate reductase: G3257_18075.
* Dihydrofolate <=> Folate. Dihydrofolate + NADP+ <=> Folate + NADPH + H+ (R02236, EC 1.5.1.3). Catalysed by dihydrofolate reductase: G3257_18075.
* 4a-Hydroxytetrahydrobiopterin => Dihydrobiopterin. 4a-Hydroxytetrahydrobiopterin <=> Dihydrobiopterin + H2O (R04734, EC 4.2.1.96). Catalysed by 4a-hydroxytetrahydrobiopterin dehydratase: G3257_08780.
* 7,8-Dihydrobiopterin => Tetrahydrobiopterin. Tetrahydrobiopterin + NADP+ <=> 7,8-Dihydrobiopterin + NADPH + H+ (R11765, EC 1.5.1.3). Catalysed by dihydrofolate reductase: G3257_18075.
* Molybdoenzyme molybdenum cofactor => Cytidylyl molybdenum cofactor. Molybdoenzyme molybdenum cofactor + CTP <=> Cytidylyl molybdenum cofactor + Diphosphate (R11582, EC 2.7.7.76). Catalysed by molybdenum cofactor cytidylyltransferase: G3257_04595.
* Chorismate => 4-Amino-4-deoxychorismate. Chorismate + L-Glutamine <=> 4-Amino-4-deoxychorismate + L-Glutamate (R01716, EC 2.6.1.85). Catalysed by para-aminobenzoate synthetase / 4-amino-4-deoxychorismate lyase: pabB (G3257_01730).
* 4-Amino-4-deoxychorismate => 4-Aminobenzoate. 4-Amino-4-deoxychorismate <=> 4-Aminobenzoate + Pyruvate (R05553, EC 4.1.3.38). Catalysed by para-aminobenzoate synthetase / 4-amino-4-deoxychorismate lyase: pabB.
* THF-polyglutamate <=> THF-polyglutamate. ATP + THF-polyglutamate(n) + L-Glutamate <=> ADP + Orthophosphate + THF-polyglutamate(n+1) (R04241, EC 6.3.2.17). Catalysed by dihydrofolate synthase / folylpolyglutamate synthase: folC.

[Modules complete in this genome]
* Tetrahydrofolate biosynthesis, GTP => THF (M00126)
* Molybdenum cofactor biosynthesis, GTP => molybdenum cofactor (M00880)
* PreQ1 biosynthesis, GTP => 7-Aminomethyl-7-deazaguanine (M00988)
